Pathway: Starch and sucrose metabolism - Candidatus Nitrosopumilus koreensis
KEGG pathway nkr00500
Organism: Candidatus Nitrosopumilus koreensis (Prokaryotes > Archaea > Nitrososphaerota > Nitrosopumilus)
Genes are placed on KEGG's reference pathway by orthology. The organism may not use every step.
Class: Metabolism > Carbohydrate metabolism

[Reactions]
- D-Glucose 1-phosphate <=> D-Glucose 6-phosphate (R08639, EC 5.4.2.2). Catalysed by phosphomannomutase / phosphoglucomutase: NKOR_00960.
- D-Glucose 1-phosphate => CDP-glucose. CTP + D-Glucose 1-phosphate <=> Diphosphate + CDP-glucose (R00956, EC 2.7.7.33). Catalysed by glucose-1-phosphate cytidylyltransferase: NKOR_00465.
- D-Fructose => D-Fructose 6-phosphate. ATP + D-Fructose <=> ADP + D-Fructose 6-phosphate (R00760, EC 2.7.1.4). Catalysed by fructokinase: NKOR_08570.
